AGORA2 Collinsella aerofaciens ERR2230145: Vitamin B6 metabolism
Organism: Collinsella aerofaciens ERR2230145
7 reactions and 6 genes.

1. Erythrose 4-phosphate dehydrogenase (E4PD), EC 1.2.1.72
   D-Erythrose 4-phosphate + Water + Nicotinamide adenine dinucleotide <=> 4-Phospho-D-erythronate + 2 proton + Nicotinamide adenine dinucleotide - reduced  (cytosol)
   Genes: ERR2230145.contigs.RAST.CDS.138
   MetaNetX MNXR1822

2. Pyridoxine biosynthesis glutamine amidotransferase (PLPS), EC 2.4.2.-
   Glyceraldehyde 3-phosphate + L-glutamine + D-ribulose 5-phosphate(2-) => L-glutamate + 3 Water + proton + hydrogenphosphate + Pyridoxal 5-phosphate  (cytosol)
   Genes: ERR2230145.contigs.RAST.CDS.501 or ERR2230145.contigs.RAST.CDS.500
   MetaNetX MNXR79873

3. O-Phospho-4-hydroxy-L-threonine:2-oxoglutarate aminotransferase (OHPBAT), EC 2.6.1.52
   L-glutamate + 2-Oxo-3-hydroxy-4-phosphobutanoate <=> 2-Oxoglutarate + O-Phospho-4-hydroxy-L-threonine  (cytosol)
   Genes: ERR2230145.contigs.RAST.CDS.186
   MetaNetX MNXR32039

4. 4-Hydroxy-L-threonine synthase (4HTHRS), EC 4.2.3.1
   Water + O-Phospho-4-hydroxy-L-threonine => 4-Hydroxy-L-threonine + hydrogenphosphate  (cytosol)
   Genes: ERR2230145.contigs.RAST.CDS.1564
   MetaNetX MNXR239

5. Pyridoxamine Kinase (PYDAMK), EC 2.7.1.35
   ATP + Pyridoxamine => ADP + proton + Pyridoxamine 5-phosphate  (cytosol)
   Genes: ERR2230145.contigs.RAST.CDS.1450
   Rhea 25107; KEGG R02493; MetaNetX MNXR103357

6. Pyridoxal Kinase (PYDXK), EC 2.7.1.35
   ATP + Pyridoxal => ADP + proton + Pyridoxal 5-phosphate  (cytosol)
   Genes: ERR2230145.contigs.RAST.CDS.1450
   Rhea 10227; KEGG R00174; MetaNetX MNXR103361

7. Pyridoxine Kinase (PYDXNK), EC 2.7.1.35
   ATP + Pyridoxine => ADP + proton + Pyridoxine 5-phosphate  (cytosol)
   Genes: ERR2230145.contigs.RAST.CDS.1450
   Rhea 25111; KEGG R01909; MetaNetX MNXR103362

Genes: ERR2230145.contigs.RAST.CDS.1564, ERR2230145.contigs.RAST.CDS.138, ERR2230145.contigs.RAST.CDS.186, ERR2230145.contigs.RAST.CDS.501, ERR2230145.contigs.RAST.CDS.500, ERR2230145.contigs.RAST.CDS.1450